MapMan bin: Secondary metabolism > terpenoids > methylerythritol phosphate (MEP) pathway > 1-deoxy-D-xylulose 5-phosphate synthase (DXS)
Species: Sequoiadendron giganteum
Database: MapMan bin assignment (PLAZA 5.0)
Identifier: 9.1.2.2
Parent bin: Secondary metabolism > terpenoids > methylerythritol phosphate (MEP) pathway

Genes assigned to this bin (7):
SEGI_02083, SEGI_03254, SEGI_12779, SEGI_17913, SEGI_25781, SEGI_30319, SEGI_34813
